Thiamine diphosphate biosynthesis in Methylobacterium terrae

Class: Cofactor biosynthesis. Proteins placed by automatic annotation (unreviewed entries).

Sub-pathway: thiamine phosphate from 4-amino-2-methyl-5-diphosphomethylpyrimidine and 4-methyl-5-(2-phosphoethyl)-thiazole
Step 1 of 1: thiamine phosphate synthase (EC 2.5.1.3). Genes: thiE (DK419_17105, A0A2U8WNI8)
  2-(2-carboxy-4-methylthiazol-5-yl)ethyl phosphate + 4-amino-2-methyl-5-(diphosphooxymethyl)pyrimidine + 2 H(+) = thiamine phosphate + CO2 + diphosphate [RHEA:47848]
  4-methyl-5-(2-phosphooxyethyl)-thiazole + 4-amino-2-methyl-5-(diphosphooxymethyl)pyrimidine + H(+) = thiamine phosphate + diphosphate [RHEA:22328]
  2-[(2R,5Z)-2-carboxy-4-methylthiazol-5(2H)-ylidene]ethyl phosphate + 4-amino-2-methyl-5-(diphosphooxymethyl)pyrimidine + 2 H(+) = thiamine phosphate + CO2 + diphosphate [RHEA:47844]

Sub-pathway: thiamine diphosphate from thiamine phosphate
Step 1 of 1: thiamine-phosphate kinase (EC 2.7.4.16). Genes: thiL (DK419_11525, A0A2U8WX29)
  thiamine phosphate + ATP = thiamine diphosphate + ADP [RHEA:15913]

Not placed at a step:
Member: phosphomethylpyrimidine synthase (EC 4.1.99.17). Genes: thiC (DK419_23850, A0A2U8WU33)
  5-amino-1-(5-phospho-beta-D-ribosyl)imidazole + S-adenosyl-L-methionine = 4-amino-2-methyl-5-(phosphooxymethyl)pyrimidine + CO + 5'-deoxyadenosine + formate + L-methionine + 3 H(+) [RHEA:24840]
Member: thiazole synthase (EC 2.8.1.10). Genes: thiG (DK419_23165, A0A2U8WUG5)
  [ThiS sulfur-carrier protein]-C-terminal-Gly-aminoethanethioate + 2-iminoacetate + 1-deoxy-D-xylulose 5-phosphate = [ThiS sulfur-carrier protein]-C-terminal Gly-Gly + 2-[(2R,5Z)-2-carboxy-4-methylthiazol-5(2H)-ylidene]ethyl phosphate + 2 H2O + H(+) [RHEA:26297]
Other members. Genes: thiD (DK419_17100, A0A2U8WP14), thiO (DK419_23155, A0A2U8WTX4)
